Organism: Erigeron canadensis
Source: MapMan bin assignment (PLAZA 5.0)

Genes assigned to this bin (1):
- ECA232G1267

MapMan bin: Coenzyme metabolism > iron-sulfur cluster assembly machinery > plastidial SUF system > transfer phase > redox-dependent regulator (BolA4)
Identifier: 7.11.1.2.5
Parent bin: Coenzyme metabolism > iron-sulfur cluster assembly machinery > plastidial SUF system > transfer phase
